One subsystem of EMBL GEMs Hydrogenophaga taeniospiralis NBRC 102512, a genome-scale metabolic model of Hydrogenophaga taeniospiralis NBRC 102512: 3 reactions and 2 genes.
The model file names no subsystems; reactions are grouped by the subsystem or pathway that their identifiers have in BiGG, VMH, KEGG or MetaCyc, so a group may be only a fragment of its pathway.

reaction | equation | compartment | EC | gene rule | PMID
DCTP deaminase | CTP + H+ + H2O -> Ammonium + UTP | cytosol | 3.5.4.13 | WP_068172500.1 | -
ITP:cytidine 5'-phosphotransferase | Cytidine + ITP -> CMP + H+ + IDP | cytosol | 2.7.1.48 | WP_068166918.1 | -
Uridine kinase (ITP:Uridine) | ITP + Uridine -> H+ + IDP + UMP | cytosol | 2.7.1.48 | WP_068166918.1 | -

Subsystem: Pyrimidine metabolism